Organism: Methyloceanibacter methanicus. Proteins placed by automatic annotation (unreviewed entries).

Sub-pathway: 7,8-diaminononanoate from 8-amino-7-oxononanoate (SAM route)
Step 1 of 1: adenosylmethionine--8-amino-7-oxononanoate transaminase (EC 2.6.1.62). Genes: bioA (AUC68_06155, A0A1E3W0X9)
  (8S)-8-amino-7-oxononanoate + S-adenosyl-L-methionine = S-adenosyl-4-methylsulfanyl-2-oxobutanoate + (7R,8S)-7,8-diammoniononanoate [RHEA:16861]

Sub-pathway: biotin from 7,8-diaminononanoate
Step 1 of 2: dethiobiotin synthase (EC 6.3.3.3). Genes: bioD (AUC68_06160, A0A1E3VZ09)
  (7R,8S)-7,8-diammoniononanoate + CO2 + ATP = (4R,5S)-dethiobiotin + ADP + phosphate + 3 H(+) [RHEA:15805]
Step 2 of 2: biotin synthase (EC 2.8.1.6). Genes: bioB (AUC68_06130, A0A1E3VZV8)
  (4R,5S)-dethiobiotin + (sulfur carrier)-SH + 2 reduced [2Fe-2S]-[ferredoxin] + 2 S-adenosyl-L-methionine = (sulfur carrier)-H + biotin + 2 5'-deoxyadenosine + 2 L-methionine + 2 oxidized [2Fe-2S]-[ferredoxin] [RHEA:22060]

Pathway: biotin biosynthesis (cofactor biosynthesis) in Methyloceanibacter methanicus.
